D-Amino acid metabolism - Etheostoma spectabile (orangethroat darter)
KEGG pathway esp00470
Organism: Etheostoma spectabile (orangethroat darter) (Eukaryotes > Animals > Fishes > other Teleostei)
Genes are placed on KEGG's reference pathway by orthology. The organism may not use every step.
Class: Metabolism > Metabolism of other amino acids

Reactions:
- cis-4-Hydroxy-D-proline => 1-Pyrroline-4-hydroxy-2-carboxylate. cis-4-Hydroxy-D-proline + Oxygen <=> 1-Pyrroline-4-hydroxy-2-carboxylate + Hydrogen peroxide (R04221, EC 1.4.3.3). Catalysed by D-amino-acid oxidase: dao (116689035).
- D-Ornithine => 5-Amino-2-oxopentanoic acid. D-Ornithine + H2O + Oxygen <=> 5-Amino-2-oxopentanoic acid + Ammonia + Hydrogen peroxide (R02457, EC 1.4.3.3). Catalysed by D-amino-acid oxidase: dao.
- D-Arginine => 5-Guanidino-2-oxopentanoate. D-Arginine + H2O + Oxygen <=> 5-Guanidino-2-oxopentanoate + Ammonia + Hydrogen peroxide (R02923, EC 1.4.3.3). Catalysed by D-amino-acid oxidase: dao.
- D-Aspartate => Oxaloacetate. D-Aspartate + H2O + Oxygen <=> Oxaloacetate + Ammonia + Hydrogen peroxide (R00359, EC 1.4.3.1). Catalysed by D-aspartate oxidase: ddo (116670373).
- D-Glutamine => D-Glutamate. D-Glutamine + H2O <=> D-Glutamate + Ammonia (R01579, EC 3.5.1.2). Catalysed by glutaminase: glsa (116674028), gls2b (116687736), 116692821, glsb (116698330).
- D-Glutamate => 5-Oxo-D-proline. D-Glutamate <=> 5-Oxo-D-proline + H2O (R01583, EC 4.2.1.48). Catalysed by D-glutamate cyclase: dglucy (116669961).
- D-Serine <=> Pyruvate. D-Serine <=> Pyruvate + Ammonia (R00221, EC 4.3.1.18). Catalysed by D-serine ammonia-lyase: zgc:162816 (116699544).
- D-Proline => 1-Pyrroline-2-carboxylate. D-Proline + Oxygen <=> 1-Pyrroline-2-carboxylate + Hydrogen peroxide (R02894, EC 1.4.3.3). Catalysed by D-amino-acid oxidase: dao.
